A KEGG organism pathway
Organism: Anastrepha obliqua (West Indian fruit fly) (Eukaryotes > Animals > Insects > Diptera)
Genes are placed on KEGG's reference pathway by orthology. The organism may not use every step.
Only part of this genome's gene assignments is listed here.

Reactions
L-Glutamine => L-Glutamate. 2 L-Glutamate + NAD+ <=> L-Glutamine + 2-Oxoglutarate + NADH + H+ (R00093, EC 1.4.1.14). Catalysed by glutamate synthase (NADH): 129242928.
CO2 => HCO3-. HCO3- + H+ <=> CO2 + H2O (R10092, EC 4.2.1.1). Catalysed by carbonic anhydrase: CAH3 (129237826), 129241976, CAH1 (129248360); carbonic anhydrase: CAHbeta (129250595).

This pathway is Nitrogen metabolism - Anastrepha obliqua (West Indian fruit fly).
KEGG pathway aoq00910
Class: Metabolism > Energy metabolism
